One subsystem of Photobacterium_phosphoreum_S22_bc18_testmultiplegenomes (TheMEMOLab/SalmonMicrobialGenomeAtlas_SMGA), a genome-scale metabolic model of Photobacterium phosphoreum: 3 reactions and 1 gene.

1. a-galactosidase (melibiose), EC 3.2.1.22
   H2O + Melibiose => D-Galactose + D-glucose  (cytosol)
   Genes: Photobacterium_phosphoreum_S22_bc18__testmultiplegenomes.RAST.CDS.4640

2. a-galactosidase (stachyose)
   H2O + Stachyose <=> D-Galactose + Raffinose  (cytosol)
   Genes: Photobacterium_phosphoreum_S22_bc18__testmultiplegenomes.RAST.CDS.4640

3. Raffinose galactohydrolase, EC 3.2.1, 3.2.1.22
   H2O + Raffinose => D-Galactose + Sucrose  (cytosol)
   Genes: Photobacterium_phosphoreum_S22_bc18__testmultiplegenomes.RAST.CDS.4640

Subsystem: Plant polysaccharide degradation